# External stimuli response > toxic compounds > arsenic > glutathione-mediated detoxification > class lambda glutathione S-transferase

Organism: Triticum turgidum
Source: MapMan bin assignment (PLAZA 5.0)

Genes assigned to this bin (8):
TRITD4Av1G048290, TRITD4Bv1G123790, TRITD4Av1G048450, TRITD7Av1G242630, TRITD4Bv1G123770, TRITD4Av1G048280, TRITD4Av1G048300, TRITD4Bv1G123890

Identifier: 26.7.2.3.2
Parent bin: External stimuli response > toxic compounds > arsenic > glutathione-mediated detoxification
